One subsystem of KBase model GCF_000237865.1, a genome-scale metabolic model of Haloquadratum walsbyi C23: 8 reactions and 11 genes.
The model file names no subsystems; reactions are grouped by the subsystem or pathway that their identifiers have in BiGG, VMH, KEGG or MetaCyc, so a group may be only a fragment of its pathway.

- Phosphate + Oxaloacetate + H+ ⇌ H2O + CO2 + Phosphoenolpyruvate in the cytosol. phosphate:oxaloacetate carboxy-lyase (adding phosphate;phosphoenolpyruvate-forming) (EC 4.1.1.31), encoded by ppc.
- 2 Cytochrome c3+ + L-Lactate ⇌ Pyruvate + 2 H+ + 2 Cytochrome c2+ in the cytosol. (S)-Lactate:ferricytochrome-c 2-oxidoreductase (EC 1.1.2.3), encoded by HQRW_RS09970.
- H2O + ATP + Pyruvate → Phosphate + AMP + Phosphoenolpyruvate + 3 H+ in the cytosol. ATP:pyruvate,water phosphotransferase (EC 2.7.9.2), encoded by ppsA.
- CoA + Pyruvate → Acetyl-CoA + Formate in the cytosol. Acetyl-CoA:formate C-acetyltransferase (EC 2.3.1.54), no gene assigned.
- H2O + Acetylphosphate → Phosphate + Acetate + H+ in the cytosol. Acetyl phosphate phosphohydrolase (EC 3.6.1.7), encoded by HQRW_RS02910.
- NADP + L-Malate → NADPH + CO2 + Pyruvate in the cytosol. (S)-Malate:NADP+ oxidoreductase(oxaloacetate-decarboxylating) (EC 1.1.1.40), encoded by HQRW_RS09275.
- H2O + (R)-S-Lactoylglutathione → GSH + H+ + D-Lactate in the cytosol. (R)-S-Lactoylglutathione hydrolase (EC 3.1.2.6), encoded by HQRW_RS07800 and HQRW_RS02060 and HQRW_RS00980 and HQRW_RS03825.
- (R)-S-Lactoylglutathione ⇌ GSH + 2-Oxopropanal in the cytosol. (R)-S-Lactoylglutathione methylglyoxal-lyase (isomerizing) (EC 4.4.1.5), encoded by HQRW_RS03945 and HQRW_RS03340.

Subsystem: Pyruvate metabolism